AMP biosynthesis via salvage pathway in Botryosphaeria dothidea

Class: Purine metabolism. Proteins placed by automatic annotation (unreviewed entries).

Sub-pathway: AMP from adenine
Step 1 of 1: adenine phosphoribosyltransferase (EC 2.4.2.7). Genes: GTA08_BOTSDO11878 (A0A8H4NF36)
  AMP + diphosphate = 5-phospho-alpha-D-ribose 1-diphosphate + adenine [RHEA:16609]

Sub-pathway: AMP from adenosine
Step 1 of 1: adenosine kinase (EC 2.7.1.20). Genes: GTA08_BOTSDO07151 (A0A8H4IR52)
  adenosine + ATP = AMP + ADP + H(+) [RHEA:20824]
